Pathway: Ubiquinone and other terpenoid-quinone biosynthesis - Corynebacterium amycolatum
KEGG pathway camc00130
Organism: Corynebacterium amycolatum (Prokaryotes > Bacteria > Actinomycetota > Corynebacterium)
The steps and any description are KEGG's general ones. This genome's genes are matched to them by orthology.
Class: Metabolism > Metabolism of cofactors and vitamins

Ubiquinone (UQ), also called coenzyme Q, and plastoquinone (PQ) are electron carriers in oxidative phosphorylation and photosynthesis, respectively. The quinoid nucleus of ubiquinone is derived from the shikimate pathway; 4-hydroxybenzoate is directly formed from chorismate in bacteria, while it can be formed from either chorismate or tyrosine in yeast. The following biosynthesis of terpenoid moiety involves reactions of prenylation, decarboxylation, and three hydroxylations alternating with three methylations. The order of these reactions are somewhat different between bacteria and yeast. Phylloquinone (vitamin K1), menaquinone (vitamin K2), and tocopherol (vitamin E) are fat-soluble vitamins. Phylloquinone is a compound present in all photosynthetic plants serving as a cofactor for photosystem I-mediated electron transport. Menaquinone is an obligatory component of the electron-transfer pathway in bacteria.

Menaquinone biosynthesis, chorismate (+ polyprenyl-PP) => menaquinol (module M00116, partly present)
(1) Chorismate <=> Isochorismate (R01717, EC 5.4.4.2). Catalysed by isochorismate synthase: I6I65_01075.
(2) Isochorismate => 2-Succinyl-5-enolpyruvyl-6-hydroxy-3-cyclohexene-1-carboxylate. Isochorismate + 2-Oxoglutarate <=> 2-Succinyl-5-enolpyruvyl-6-hydroxy-3-cyclohexene-1-carboxylate + CO2 (R08165, EC 2.2.1.9). Catalysed by 2-succinyl-5-enolpyruvyl-6-hydroxy-3-cyclohexene-1-carboxylate synthase: I6I65_09095.
(3) 2-Succinyl-5-enolpyruvyl-6-hydroxy-3-cyclohexene-1-carboxylate => (1R,6R)-6-Hydroxy-2-succinylcyclohexa-2,4-diene-1-carboxylate. Reaction R08166. No gene is listed for this step.
(4) (1R,6R)-6-Hydroxy-2-succinylcyclohexa-2,4-diene-1-carboxylate => 2-Succinylbenzoate. 2-Succinylbenzoate + H2O <=> (1R,6R)-6-Hydroxy-2-succinylcyclohexa-2,4-diene-1-carboxylate (R04031, EC 4.2.1.113). Catalysed by o-succinylbenzoate synthase: I6I65_09090.
(5) 2-Succinylbenzoate => 2-Succinylbenzoyl-CoA. ATP + 2-Succinylbenzoate + CoA <=> AMP + Diphosphate + 2-Succinylbenzoyl-CoA (R04030, EC 6.2.1.26). Catalysed by o-succinylbenzoate---CoA ligase: I6I65_09030.
(6) 2-Succinylbenzoyl-CoA <=> 1,4-Dihydroxy-2-naphthoyl-CoA. 2-Succinylbenzoyl-CoA <=> 1,4-Dihydroxy-2-naphthoyl-CoA + H2O (R07263, EC 4.1.3.36). Catalysed by naphthoate synthase: I6I65_09085.
(7) 1,4-Dihydroxy-2-naphthoyl-CoA => 1,4-Dihydroxy-2-naphthoate. 1,4-Dihydroxy-2-naphthoyl-CoA + H2O <=> 1,4-Dihydroxy-2-naphthoate + CoA (R07262, EC 3.1.2.28). Catalysed by 1,4-dihydroxy-2-naphthoyl-CoA hydrolase: I6I65_02890.
(8) 1,4-Dihydroxy-2-naphthoate + all-trans-Polyprenyl diphosphate => Demethylmenaquinol. all-trans-Polyprenyl diphosphate + 1,4-Dihydroxy-2-naphthoate <=> Demethylmenaquinol + Diphosphate + CO2 (R10757, EC 2.5.1.74). Catalysed by 1,4-dihydroxy-2-naphthoate polyprenyltransferase: I6I65_09025.
(9) Demethylmenaquinol => Menaquinol. Demethylmenaquinol + S-Adenosyl-L-methionine <=> Menaquinol + S-Adenosyl-L-homocysteine (R09736, EC 2.1.1.163). Catalysed by demethylmenaquinone methyltransferase / 2-methoxy-6-polyprenyl-1,4-benzoquinol methylase: I6I65_09110.

Further reactions
* 2-Methoxy-6-all-trans-polyprenyl-1,4-benzoquinol => 5-Methoxy-2-methyl-3-(all-trans-polyprenyl)benzene-1,4-diol. S-Adenosyl-L-methionine + 2-Methoxy-6-all-trans-polyprenyl-1,4-benzoquinol <=> S-Adenosyl-L-homocysteine + 5-Methoxy-2-methyl-3-(all-trans-polyprenyl)benzene-1,4-diol (R09737, EC 2.1.1.201). Catalysed by demethylmenaquinone methyltransferase / 2-methoxy-6-polyprenyl-1,4-benzoquinol methylase: I6I65_09110.
* 2-Polyprenyl-6-methoxy-1,4-benzoquinone + S-Adenosyl-L-methionine <=> 2-Polyprenyl-3-methyl-6-methoxy-1,4-benzoquinone + S-Adenosyl-L-homocysteine (R08774). Catalysed by demethylmenaquinone methyltransferase / 2-methoxy-6-polyprenyl-1,4-benzoquinol methylase: I6I65_09110.
